# Benzoate degradation - Odoribacter splanchnicus
KEGG pathway osp00362
Organism: Odoribacter splanchnicus (Prokaryotes > Bacteria > Bacteroidota > Odoribacter)
Genes are placed on KEGG's reference pathway by orthology. The organism may not use every step.
Class: Metabolism > Xenobiotics biodegradation and metabolism

## Reactions
  2-Carboxy-2,5-dihydro-5-oxofuran-2-acetate <=> 2-Oxo-2,3-dihydrofuran-5-acetate. 2-Carboxy-2,5-dihydro-5-oxofuran-2-acetate <=> 2-Oxo-2,3-dihydrofuran-5-acetate + CO2 (R03470, EC 4.1.1.44). Catalysed by 4-carboxymuconolactone decarboxylase: Odosp_2928.
  (S)-3-Hydroxybutanoyl-CoA => Acetoacetyl-CoA. (S)-3-Hydroxybutanoyl-CoA + NADP+ <=> Acetoacetyl-CoA + NADPH + H+ (R01976, EC 1.1.1.157). Catalysed by 3-hydroxybutyryl-CoA dehydrogenase: Odosp_3183.
  Glutaconyl-1-CoA => Crotonoyl-CoA. Glutaconyl-1-CoA <=> Crotonoyl-CoA + CO2 (R03028, EC 1.3.8.6, 7.2.4.5). Catalysed by carboxybiotin decarboxylase: Odosp_1052; glutaconyl-CoA/methylmalonyl-CoA decarboxylase subunit gamma: Odosp_1051.
